CMP-3-deoxy-D-manno-octulosonate biosynthesis in Solilutibacter oculi

Class: Nucleotide-sugar biosynthesis. Proteins placed by automatic annotation (unreviewed entries).

Sub-pathway: CMP-3-deoxy-D-manno-octulosonate from 3-deoxy-D-manno-octulosonate and CTP
Step 1 of 1: 3-deoxy-manno-octulosonate cytidylyltransferase (EC 2.7.7.38). Genes: kdsB (DCD74_04595, A0A344J4V8)
  3-deoxy-alpha-D-manno-oct-2-ulosonate + CTP = CMP-3-deoxy-beta-D-manno-octulosonate + diphosphate [RHEA:23448]
